Cytoskeleton organisation > microfilament network > actin polymerisation > Arp2/3 actin polymerization initiation complex > component ArpC1
Anthoceros agrestis, MapMan bin assignment (PLAZA 5.0)

Identifier: 20.2.2.1.3
Parent bin: Cytoskeleton organisation > microfilament network > actin polymerisation > Arp2/3 actin polymerization initiation complex

Genes assigned to this bin (1):
- AagrBONN_evm.TU.Sc2ySwM_228.2899
